AGORA2 Enterobacter cloacae ERR2221114: Beta-alanine metabolism
Organism: Enterobacter cloacae ERR2221114
4 reactions and 4 genes.

reaction | equation | compartment | EC | gene rule | PMID
ABUTD: Aminobutyraldehyde Dehydrogenase | 4-Aminobutanal + H2O + NAD+ => 4-Aminobutanoate + 2 H+ + NADH | cytosol | 1.2.1.-, 1.2.1.19, 1.2.1.3 | (ERR2221114.contigs.RAST.CDS.4480 or ERR2221114.contigs.RAST.CDS.1573) or ERR2221114.contigs.RAST.CDS.1988 | -
ABUTR: 4-Aminobutyraldehyde:nad[c]+ oxidoreductase | 4-Aminobutanal + H2O + NADP+ <=> 4-Aminobutanoate + 2 H+ + NADPH | cytosol | 1.2.1.3 | ERR2221114.contigs.RAST.CDS.4480 or ERR2221114.contigs.RAST.CDS.1573 | -
ASP1DC: Aspartate 1-Decarboxylase | L-aspartate + H+ => beta-alanine + CO2 | cytosol | 4.1.1.11, 4.1.1.15 | ERR2221114.contigs.RAST.CDS.295 | -
BAMPPALDOX: Beta-Aminopropion Aldehyde:NAD+ Oxidoreductase | beta-Aminopropion aldehyde + H2O + NAD+ => beta-alanine + 2 H+ + NADH | cytosol | - | ERR2221114.contigs.RAST.CDS.4480 or ERR2221114.contigs.RAST.CDS.1573 | -